Organism: Anthoceros agrestis
Source: MapMan bin assignment (PLAZA 5.0)

Genes assigned to this bin (1):
- AagrBONN_evm.TU.Sc2ySwM_228.5752

MapMan bin: Lipid metabolism > phytosterol biosynthesis > plant sterol pathway > sterol delta8-delta7 isomerase
Identifier: 5.5.1.4
Parent bin: Lipid metabolism > phytosterol biosynthesis > plant sterol pathway
